A KEGG organism pathway
Organism: Rhodoferax saidenbachensis (Prokaryotes > Bacteria > Betaproteobacteria > Rhodoferax)
Projected from a reference pathway through KEGG orthologs, so not all of it need apply to this organism.
Only part of this genome's gene assignments is listed here.

[Interactions and regulation (reference wiring, genes placed by orthology)]
* Cobamide coenzyme activates RS694_11925 [MUT].

[Genes]
* RS694_11925: methylmalonyl-CoA mutase [K01847; EC 5.4.99.2]

The pathway described above: Cobalamin transport and metabolism - Rhodoferax saidenbachensis
KEGG pathway rsb04980
Class: Organismal Systems > Digestive system
